One subsystem of EMBL GEMs Leptothrix cholodnii SP 6, a genome-scale metabolic model of Leptothrix cholodnii SP 6: 5 reactions and 4 genes.
The model file names no subsystems; reactions are grouped by the subsystem or pathway that their identifiers have in BiGG, VMH, KEGG or MetaCyc, so a group may be only a fragment of its pathway.

1. Catechol 2 3 dioxygenase, EC 1.13.11.2
   O2 + Catechol => 2-Hydroxymuconate semialdehyde  (cytosol)
   Genes: WP_012348361.1

2. 2 Hydroxymuconate semialdehyde, EC 1.2.1.85
   H2O + NAD+ + 2-Hydroxymuconate semialdehyde => 3 H+ + NADH + 2-Hydroxymuconate  (cytosol)
   Genes: WP_012348359.1

3. 4 oxalocrotonate tautomerase, EC 5.3.2.6
   2-Hydroxymuconate <=> 4-oxalocrotonate  (cytosol)
   Genes: WP_012348344.1

4. 4 oxalocrotonate decarboxylase
   H+ + 4-oxalocrotonate => CO2 + 2-Oxopent-4-enoate  (cytosol)

5. 2 hydroxymuconic semi aldehyde, EC 3.7.1.9
   H2O + 2-Hydroxymuconate semialdehyde => Formate + 2 H+ + 2-Oxopent-4-enoate  (cytosol)
   Genes: WP_012348349.1

Genes: WP_012348344.1, WP_012348361.1, WP_012348359.1, WP_012348349.1

Subsystem: Aromatic Compounds Degradation, Toluene Pathway